One subsystem of Gut microbiome atlas model msp_1381, a genome-scale metabolic model of Agathobaculum sp. Marseille-P4005 (metagenomic species pangenome msp_1381): 3 reactions.
The model file names no subsystems; reactions are grouped by the subsystem or pathway that their identifiers have in BiGG, VMH, KEGG or MetaCyc, so a group may be only a fragment of its pathway.

- ATP + Pyridoxal => ADP + Pyridoxal phosphate in the cytosol. ATP:pyridoxal 5'-phosphotransferase (EC 2.7.1.35), no gene assigned.
- 2-Oxoglutarate + 4-(Phosphonooxy)-threonine <=> L-Glutamate + 2-Oxo-3-hydroxy-4-phosphobutanoate in the cytosol. O-Phospho-4-hydroxy-L-threonine:2-oxoglutarate aminotransferase (EC 2.6.1.52), no gene assigned.
- H2O + 4-(Phosphonooxy)-threonine => Phosphate + H+ + 4-Hydroxy-L-threonine in the cytosol. O-Phospho-4-hydroxy-L-threonine phospho-lyase (adding water) (EC 4.2.3.1), no gene assigned.

Subsystem: Vitamin B6 metabolism